Organism: Sodalis praecaptivus. Proteins placed by automatic annotation (unreviewed entries).

Member: N-acetylmuramic acid 6-phosphate etherase (EC 4.2.1.126). Genes: murQ (Sant_1107, W0HQV2)
  N-acetyl-D-muramate 6-phosphate + H2O = N-acetyl-D-glucosamine 6-phosphate + (R)-lactate [RHEA:26410]

Pathway: N-acetylmuramate degradation (amino-sugar metabolism) in Sodalis praecaptivus.
